Pathway: Base excision repair - Mycolicibacterium anyangense
KEGG pathway many03410
Organism: Mycolicibacterium anyangense (Prokaryotes > Bacteria > Actinomycetota > Mycolicibacterium)
Derived from the reference map by orthology, which does not show that the pathway is active here.
Class: Genetic Information Processing > Replication and repair

Base excision repair (BER) is the predominant DNA damage repair pathway for the processing of small base lesions, derived from oxidation and alkylation damages. BER is normally defined as DNA repair initiated by lesion-specific DNA glycosylases and completed by either of the two sub-pathways: short-patch BER where only one nucleotide is replaced and long-patch BER where 2-13 nucleotides are replaced. Each sub-pathway of BER relies on the formation of protein complexes that assemble at the site of the DNA lesion and facilitate repair in a coordinated fashion. This process of complex formation appears to provide an increase in specificity and efficiency to the BER pathway, thereby facilitating the maintenance of genome integrity by preventing the accumulation of highly toxic repair intermediates.

## Genes
* nth (MANY_34370): endonuclease III [K10773; EC 3.2.2.-, 4.2.99.18]
* ung (MANY_04070): uracil-DNA glycosylase [K03648; EC 3.2.2.27]
* mutY (MANY_33320): adenine DNA glycosylase [K03575; EC 3.2.2.31]
* MANY_16350: putative 3-methyladenine DNA glycosylase [K03652; EC 3.2.2.21]
* fpg (MANY_04240): formamidopyrimidine-DNA glycosylase [K10563; EC 3.2.2.23, 4.2.99.18]
* MANY_29390: putative formamidopyrimidine-DNA glycosylase [K10563; EC 3.2.2.23, 4.2.99.18]
* nei1 (MANY_20940): endonuclease 8 1 [K05522; EC 3.2.2.-, 4.2.99.18]
* MANY_52120: endonuclease VIII [K05522; EC 3.2.2.-, 4.2.99.18]
* alkA (MANY_22700): putative bifunctional transcriptional activator/DNA repair enzyme AlkA [K13529; EC 3.2.2.21]
* tag (MANY_25330): DNA-3-methyladenine glycosylase I [K01246; EC 3.2.2.20]
* MANY_24120: hypothetical protein [K21929; EC 3.2.2.27]
* xth_1 (MANY_46370): exodeoxyribonuclease III [K01142; EC 3.1.11.2]
* xth_2 (MANY_51450): exodeoxyribonuclease III [K01142; EC 3.1.11.2]
* MANY_49340: deoxyribonuclease IV [K01151; EC 3.1.21.2]
* MANY_12230: DNA polymerase I [K02335; EC 2.7.7.7]
* ligA (MANY_03520): DNA ligase [K01972; EC 6.5.1.2]
